Organism: Brassica juncea

Inferred computationally, by protein orthology, from the curated rice pathway; names of forms and residue numbers follow that pathway's proteins.

Steps:

Step 1: Transcription of OsETR2
Outputs: Homologues of OsETR2
Takes place in: nucleoplasm
Activators (+): Homologues of OsERF1
Where:
  Homologues of OsETR2 = any of BjuA01g12870S, BjuB03g58550S, BjuB06g17870S, BjuA01g01630S, BjuA10g02400S, BjuB07g50460S, BjuB07g40570S, BjuA01g12880S, BjuA08g30850S
  Homologues of OsERF1 = any of BjuA06g03520S, BjuB04g45130S, BjuB06g54200S, BjuA05g04300S, BjuB01g48950S, BjuB05g46920S, BjuB04g41150S, BjuB02g54090S, BjuB07g18720S, BjuA09g50630S, BjuA01g36150S, BjuA08g11350S, BjuA02g11470S

Participating genes (22): BjuA01g01630S, BjuA01g12870S, BjuA01g12880S, BjuA01g36150S, BjuA02g11470S, BjuA05g04300S, BjuA06g03520S, BjuA08g11350S, BjuA08g30850S, BjuA09g50630S, BjuA10g02400S, BjuB01g48950S, BjuB02g54090S, BjuB03g58550S, BjuB04g41150S, BjuB04g45130S, BjuB05g46920S, BjuB06g17870S, BjuB06g54200S, BjuB07g18720S, BjuB07g40570S, BjuB07g50460S

Name of the pathway: Ethylene mediated signaling
Plant Reactome R-BJU-5225756; GO: ethylene-activated signaling pathway (GO:0009873)

Part of: Ethylene biosynthesis and signaling